A KEGG organism pathway
Organism: Mycolicibacterium smegmatis MC2 155 (Prokaryotes > Bacteria > Actinomycetota > Mycolicibacterium)
Projected from a reference pathway through KEGG orthologs, so not all of it need apply to this organism.

## Genes
dnaN (MSMEG_0001): DNA polymerase III, beta subunit [K02338; EC 2.7.7.7]
MSMEG_0003
recD (MSMEG_1325): exodeoxyribonuclease V alpha subunit [K03581; EC 3.1.11.5]
recB (MSMEG_1327): exodeoxyribonuclease V beta subunit [K03582; EC 3.1.11.5]
recC (MSMEG_1328): exodeoxyribonuclease V gamma subunit [K03583; EC 3.1.11.5]
MSMEG_1943: ATP-dependent DNA helicase [K03657; EC 5.6.2.4]
MSMEG_1952: ATP-dependent DNA helicase [K03657; EC 5.6.2.4]
recG (MSMEG_2403): ATP-dependent DNA helicase RecG [K03655; EC 5.6.2.4]
gpsI (MSMEG_2656): polyribonucleotide nucleotidyltransferase [K00962; EC 2.7.7.8]
recA (MSMEG_2723): recombination protein RecA [K03553]
MSMEG_2724
ruvC (MSMEG_2943): crossover junction endodeoxyribonuclease RuvC [K01159; EC 3.1.21.10]
ruvA (MSMEG_2944): holliday junction DNA helicase RuvA [K03550]
ruvB (MSMEG_2945): holliday junction DNA helicase RuvB [K03551; EC 5.6.2.4]
priA (MSMEG_3061): primosomal protein N' (replication factor Y) (superfamily II helicase) [K04066; EC 5.6.2.4]
MSMEG_3178: DNA polymerase III alpha subunit [K02337; EC 2.7.7.7]
MSMEG_3839
MSMEG_4259: DNA polymerase III, epsilon subunit [K02342; EC 2.7.7.7]
MSMEG_4482
recO (MSMEG_4491): DNA repair protein RecO (recombination protein O) [K03584]
MSMEG_4572: DNA polymerase III, delta subunit [K02340; EC 2.7.7.7]
MSMEG_4701: single-strand binding protein [K03111]
MSMEG_5397
MSMEG_5399
pcrA (MSMEG_5534): ATP-dependent DNA helicase PcrA [K03657; EC 5.6.2.4]
MSMEG_5935
MSMEG_6153: DNA polymerase III subunit delta [K02341; EC 2.7.7.7]
MSMEG_6275: DNA polymerase III subunit epsilon [K02342; EC 2.7.7.7]
recR (MSMEG_6279): recombination protein RecR [K06187]
MSMEG_6285: DNA polymerase III gamma/tau subunit [K02343; EC 2.7.7.7]
MSMEG_6892
MSMEG_6896: single-stranded DNA-binding protein [K03111]

Name of this pathway: Homologous recombination - Mycolicibacterium smegmatis MC2 155
KEGG pathway msm03440
Class: Genetic Information Processing > Replication and repair

Homologous recombination (HR) is essential for the accurate repair of DNA double-strand breaks (DSBs), potentially lethal lesions. HR takes place in the late S-G2 phase of the cell cycle and involves the generation of a single-stranded region of DNA, followed by strand invasion, formation of a Holliday junction, DNA synthesis using the intact strand as a template, branch migration and resolution. It is investigated that RecA/Rad51 family proteins play a central role. The breast cancer susceptibility protein Brca2 and the RecQ helicase BLM (Bloom syndrome mutated) are tumor suppressors that maintain genome integrity, at least in part, through HR.
